D-alanine biosynthesis in Monoglobus pectinilyticus

Class: Amino-acid biosynthesis. Proteins placed by automatic annotation (unreviewed entries).

Sub-pathway: D-alanine from L-alanine
Step 1 of 1: alanine racemase (EC 5.1.1.1). Genes: B9O19_02070 (A0A2K9P4N0)
  L-alanine = D-alanine [RHEA:20249]
